CTP biosynthesis via de novo pathway in Roseibium marinum

Class: Pyrimidine metabolism. Proteins placed by automatic annotation (unreviewed entries).

Sub-pathway: UDP from UMP (UMPK route)
Step 1 of 1: UMP kinase (EC 2.7.4.22). Genes: pyrH (CLV41_107206, A0A2S3URS7)
  UMP + ATP = UDP + ADP [RHEA:24400]

Sub-pathway: CTP from UDP
Step 2 of 2: CTP synthase (glutamine hydrolyzing) (EC 6.3.4.2). Genes: pyrG (CLV41_107127, A0A2S3URA0)
  UTP + L-glutamine + ATP + H2O = CTP + L-glutamate + ADP + phosphate + 2 H(+) [RHEA:26426]
  L-glutamine + H2O = L-glutamate + NH4(+) [RHEA:15889]
  UTP + NH4(+) + ATP = CTP + ADP + phosphate + 2 H(+) [RHEA:16597]
